# RNA biosynthesis > RNA polymerase II-dependent transcription > transcription initiation > TFIIf basal transcription factor heterodimer > subunit beta

Organism: Salvia bowleyana
Source: MapMan bin assignment (PLAZA 5.0)

Genes assigned to this bin (2):
- SalBow8G2127
- SalBow3G0060

Identifier: 15.3.3.4.2
Parent bin: RNA biosynthesis > RNA polymerase II-dependent transcription > transcription initiation > TFIIf basal transcription factor heterodimer
